Tyrosine metabolism - Leptotrichia mesophila
KEGG pathway lmes00350
Organism: Leptotrichia mesophila (Prokaryotes > Bacteria > Fusobacteriota > Leptotrichia)
Genes are placed on KEGG's reference pathway by orthology. The organism may not use every step.
Only part of this genome's gene assignments is listed here.
Class: Metabolism > Amino acid metabolism

Reactions:
L-Tyrosine <=> 3-(4-Hydroxyphenyl)pyruvate. L-Tyrosine + 2-Oxoglutarate <=> 3-(4-Hydroxyphenyl)pyruvate + L-Glutamate (R00734, EC 2.6.1.9). Catalysed by histidinol-phosphate aminotransferase: hisC (AB8B23_06420).
3,4-Dihydroxyphenylethyleneglycol <=> 3,4-Dihydroxymandelaldehyde. 3,4-Dihydroxyphenylethyleneglycol + NAD+ <=> 3,4-Dihydroxymandelaldehyde + NADH + H+ (R04880, EC 1.1.1.1). Catalysed by acetaldehyde dehydrogenase / alcohol dehydrogenase: adhE (AB8B23_02205); alcohol dehydrogenase, propanol-preferring: adhP (AB8B23_09480).
